NIN
Organism: Homo sapiens

Predicted complexes listed under this subunit:
NIN, CFAP53 [hu.MAP3]
CTXN1, NIN, TSPAN16 [hu.MAP3]
NIN, CFAP53, TSPAN16 [hu.MAP3]
FRAT2, CEP170, NIN, KIFC3 [hu.MAP]
C2CD3, CEP55, BSPRY, NIN, CEP131 [hu.MAP2]